L-histidine degradation into L-glutamate in Rhodanobacter lindaniclasticus

Class: Amino-acid degradation. Proteins placed by automatic annotation (unreviewed entries).

Sub-pathway: N-formimidoyl-L-glutamate from L-histidine
Step 2 of 3: urocanate hydratase (EC 4.2.1.49). Genes: hutU (B1991_16855, A0A4S3K9W4)
  4-imidazolone-5-propanoate = trans-urocanate + H2O [RHEA:13101]
Step 3 of 3: imidazolonepropionase (EC 3.5.2.7). Genes: hutI (B1991_16765, A0A4V3US24)
  4-imidazolone-5-propanoate + H2O = N-formimidoyl-L-glutamate [RHEA:23660]
